# Alanine, aspartate and glutamate metabolism - Echinops telfairi (small Madagascar hedgehog)
KEGG pathway etf00250
Organism: Echinops telfairi (small Madagascar hedgehog) (Eukaryotes > Animals > Mammals > other Eutheria)
Genes are placed on KEGG's reference pathway by orthology. The organism may not use every step.
Class: Metabolism > Amino acid metabolism

## GABA (gamma-Aminobutyrate) shunt (module M00027, complete in this genome)
(1) L-Glutamate => 4-Aminobutanoate. L-Glutamate <=> 4-Aminobutanoate + CO2 (R00261, EC 4.1.1.15). Catalysed by glutamate decarboxylase: GAD1 (101639636), GAD2 (101653629).
(2) 4-Aminobutanoate <=> Succinate semialdehyde. 4-Aminobutanoate + 2-Oxoglutarate <=> Succinate semialdehyde + L-Glutamate (R01648, EC 2.6.1.19). Catalysed by 4-aminobutyrate aminotransferase / (S)-3-amino-2-methylpropionate transaminase: ABAT (101643406).
(3) Succinate semialdehyde => Succinate. Succinate semialdehyde + NAD+ + H2O <=> Succinate + NADH + H+ (R00713, EC 1.2.1.24). Catalysed by succinate-semialdehyde dehydrogenase: ALDH5A1 (101648602).

## Further reactions
* L-Glutamate <=> Ammonia + 2-Oxoglutarate. L-Glutamate + NAD+ + H2O <=> 2-Oxoglutarate + Ammonia + NADH + H+ (R00243, EC 1.4.1.3). Catalysed by glutamate dehydrogenase (NAD(P)+): GLUD1 (101652855), 101659860.
* L-Glutamate <=> Ammonia + 2-Oxoglutarate. L-Glutamate + NADP+ + H2O <=> 2-Oxoglutarate + Ammonia + NADPH + H+ (R00248, EC 1.4.1.3). Catalysed by glutamate dehydrogenase (NAD(P)+): GLUD1, 101659860.
* L-Glutamate => L-Glutamine. ATP + L-Glutamate + Ammonia <=> ADP + Orthophosphate + L-Glutamine (R00253, EC 6.3.1.2). Catalysed by glutamine synthetase: GLUL (105978980).
* L-Glutamine => Ammonia + L-Glutamate. L-Glutamine + H2O <=> L-Glutamate + Ammonia (R00256, EC 3.5.1.2, 6.3.5.5). Catalysed by glutaminase: GLS (101656356), GLS2 (101660654); carbamoyl-phosphate synthase / aspartate carbamoyltransferase / dihydroorotase: CAD (101650987).
* Ammonia => Carbamoyl phosphate. 2 ATP + Ammonia + CO2 + H2O <=> 2 ADP + Orthophosphate + Carbamoyl phosphate (R00149, EC 6.3.4.16). Catalysed by carbamoyl-phosphate synthase (ammonia): CPS1 (101651869).
* L-Glutamine => Carbamoyl phosphate. 2 ATP + L-Glutamine + HCO3- + H2O <=> 2 ADP + Orthophosphate + L-Glutamate + Carbamoyl phosphate (R00575, EC 6.3.5.5). Catalysed by carbamoyl-phosphate synthase / aspartate carbamoyltransferase / dihydroorotase: CAD.
* 2-Oxoglutaramate => 2-Oxoglutarate. 2-Oxoglutaramate + H2O <=> 2-Oxoglutarate + Ammonia (R00269, EC 3.5.1.3). Catalysed by omega-amidase: NIT2 (101664333).
* L-Glutamine => D-Glucosamine 6-phosphate. L-Glutamine + D-Fructose 6-phosphate <=> L-Glutamate + D-Glucosamine 6-phosphate (R00768, EC 2.6.1.16). Catalysed by glutamine---fructose-6-phosphate transaminase (isomerizing): GFPT1 (101659644), GFPT2 (101653282).
* L-Glutamine => 5-Phosphoribosylamine. 5-Phosphoribosylamine + Diphosphate + L-Glutamate <=> L-Glutamine + 5-Phospho-alpha-D-ribose 1-diphosphate + H2O (R01072, EC 2.4.2.14). Catalysed by amidophosphoribosyltransferase: PPAT (101647743).
* (S)-1-Pyrroline-5-carboxylate <=> L-Glutamate. (S)-1-Pyrroline-5-carboxylate + NAD+ + 2 H2O <=> L-Glutamate + NADH + H+ (R00707, EC 1.2.1.88). Catalysed by 1-pyrroline-5-carboxylate dehydrogenase: ALDH4A1 (101653557).
* (S)-1-Pyrroline-5-carboxylate <=> L-Glutamate. (S)-1-Pyrroline-5-carboxylate + NADP+ + 2 H2O <=> L-Glutamate + NADPH + H+ (R00708, EC 1.2.1.88). Catalysed by 1-pyrroline-5-carboxylate dehydrogenase: ALDH4A1.
* Citrate => beta-Citryl-L-glutamate. ATP + Citrate + L-Glutamate <=> ADP + Orthophosphate + beta-Citryl-L-glutamate (R10677, EC 6.3.1.17). Catalysed by beta-citrylglutamate/N-acetylaspartylglutamate synthase: RIMKLB (101645920).
* L-Alanine <=> Pyruvate. L-Alanine + 2-Oxoglutarate <=> Pyruvate + L-Glutamate (R00258, EC 2.6.1.2). Catalysed by alanine transaminase: GPT (101639357), GPT2 (101643182).
* L-Alanine => Pyruvate. L-Alanine + Glyoxylate <=> Pyruvate + Glycine (R00369, EC 2.6.1.44). Catalysed by alanine-glyoxylate transaminase / (R)-3-amino-2-methylpropionate-pyruvate transaminase: AGXT2 (101663774); alanine-glyoxylate transaminase / serine-glyoxylate transaminase / serine-pyruvate transaminase: AGXT (101663497).
* 2-Oxosuccinamate => Oxaloacetate. 2-Oxosuccinamate + H2O <=> Oxaloacetate + Ammonia (R00348, EC 3.5.1.3). Catalysed by omega-amidase: NIT2.
* L-Aspartate <=> Oxaloacetate. L-Aspartate + 2-Oxoglutarate <=> Oxaloacetate + L-Glutamate (R00355, EC 2.6.1.1). Catalysed by aspartate aminotransferase, cytoplasmic: GOT1L1 (101645666), GOT1 (101641395).
* L-Aspartate => Oxaloacetate. L-Aspartate + H2O + Oxygen <=> Oxaloacetate + Ammonia + Hydrogen peroxide (R00357, EC 1.4.3.2). Catalysed by L-amino-acid oxidase: IL4I1 (123522011), 101660188, 101663616.
* D-Aspartate => Oxaloacetate. D-Aspartate + H2O + Oxygen <=> Oxaloacetate + Ammonia + Hydrogen peroxide (R00359, EC 1.4.3.1). Catalysed by D-aspartate oxidase: DDO (101662116).
* L-Asparagine => L-Aspartate. L-Asparagine + H2O <=> L-Aspartate + Ammonia (R00485, EC 3.5.1.1). Catalysed by L-asparaginase / beta-aspartyl-peptidase: ASRGL1 (101662070).
* L-Aspartate => N-Acetyl-L-aspartate. Acetyl-CoA + L-Aspartate <=> CoA + N-Acetyl-L-aspartate (R00487, EC 2.3.1.17). Catalysed by aspartate N-acetyltransferase: ASPNAT (101643562).
* N-Acetyl-L-aspartate => L-Aspartate. N-Acetyl-L-aspartate + H2O <=> Acetate + L-Aspartate (R00488, EC 3.5.1.15). Catalysed by aspartoacylase: ASPA (101648226).
* L-Aspartate <=> L-Asparagine. ATP + L-Aspartate + L-Glutamine + H2O <=> AMP + Diphosphate + L-Asparagine + L-Glutamate (R00578, EC 6.3.5.4). Catalysed by asparagine synthase (glutamine-hydrolysing): ASNS (101652606).
* L-Aspartate => N6-(1,2-Dicarboxyethyl)-AMP. GTP + IMP + L-Aspartate <=> GDP + Orthophosphate + N6-(1,2-Dicarboxyethyl)-AMP (R01135, EC 6.3.4.4). Catalysed by adenylosuccinate synthase: ADSS2 (101656444), 101640029, ADSS1 (101642416).
* N6-(1,2-Dicarboxyethyl)-AMP => Fumarate. N6-(1,2-Dicarboxyethyl)-AMP <=> Fumarate + AMP (R01083, EC 4.3.2.2). Catalysed by adenylosuccinate lyase: ADSL (101644647).
* L-Aspartate => N-Carbamoyl-L-aspartate. Carbamoyl phosphate + L-Aspartate <=> Orthophosphate + N-Carbamoyl-L-aspartate (R01397, EC 2.1.3.2). Catalysed by carbamoyl-phosphate synthase / aspartate carbamoyltransferase / dihydroorotase: CAD.
* L-Aspartate => N-(L-Arginino)succinate. ATP + L-Citrulline + L-Aspartate <=> AMP + Diphosphate + N-(L-Arginino)succinate (R01954, EC 6.3.4.5). Catalysed by argininosuccinate synthase: ASS1 (101660926).
* N-(L-Arginino)succinate => Fumarate. N-(L-Arginino)succinate <=> Fumarate + L-Arginine (R01086, EC 4.3.2.1). Catalysed by argininosuccinate lyase: ASL (101639417).
* N-Acetyl-L-aspartate => N-Acetylaspartylglutamate. ATP + N-Acetyl-L-aspartate + L-Glutamate <=> ADP + Orthophosphate + N-Acetylaspartylglutamate (R10678, EC 6.3.2.41, 6.3.2.42). Catalysed by beta-citrylglutamate/N-acetylaspartylglutamate synthase: RIMKLB; N-acetylaspartylglutamate/N-acetylaspartylglutamylglutamate synthase: RIMKLA (101661935).
* N-Acetylaspartylglutamate => N-Acetyl-L-aspartate. N-Acetylaspartylglutamate + H2O <=> N-Acetyl-L-aspartate + L-Glutamate (R10687, EC 3.4.17.21). Catalysed by glutamate carboxypeptidase II (folate hydrolase 1): 101664149.
* N-Acetylaspartylglutamate => N-Acetylaspartylglutamylglutamate. ATP + N-Acetylaspartylglutamate + L-Glutamate <=> ADP + Orthophosphate + N-Acetylaspartylglutamylglutamate (R10693, EC 6.3.2.42). Catalysed by N-acetylaspartylglutamate/N-acetylaspartylglutamylglutamate synthase: RIMKLA.
* N-Acetylaspartylglutamylglutamate => N-Acetylaspartylglutamate. N-Acetylaspartylglutamylglutamate + H2O <=> N-Acetylaspartylglutamate + L-Glutamate (R10688, EC 3.4.17.21). Catalysed by glutamate carboxypeptidase II (folate hydrolase 1): 101664149.

## Compounds on the reference map, across all species
Ammonia; Pyruvate; L-Glutamate; 2-Oxoglutarate; Oxaloacetate; L-Alanine; Succinate; L-Aspartate; L-Glutamine; Fumarate; L-Asparagine; Citrate; Carbamoyl phosphate; Succinate semialdehyde; 4-Aminobutanoate; D-Glucosamine 6-phosphate; D-Aspartate; N-Carbamoyl-L-aspartate; 2-Oxoglutaramate; N-Acetyl-L-aspartate; 2-Oxosuccinamate; 5-Phosphoribosylamine; N-(L-Arginino)succinate; N6-(1,2-Dicarboxyethyl)-AMP; (S)-1-Pyrroline-5-carboxylate; N-Acetylaspartylglutamate; beta-Citryl-L-glutamate; N-Acetylaspartylglutamylglutamate

## Modules complete in this genome
* GABA (gamma-Aminobutyrate) shunt (M00027)

## Related pathways
* Glycolysis / Gluconeogenesis; Citrate cycle (TCA cycle); Arginine biosynthesis; Purine metabolism; Pyrimidine metabolism; Glycine, serine and threonine metabolism; Arginine and proline metabolism; Histidine metabolism; beta-Alanine metabolism; D-Amino acid metabolism; Glutathione metabolism; Amino sugar and nucleotide sugar metabolism; Pyruvate metabolism; Glyoxylate and dicarboxylate metabolism; Butanoate metabolism; Nicotinate and nicotinamide metabolism; Pantothenate and CoA biosynthesis; Porphyrin metabolism; Nitrogen metabolism
